A KEGG organism pathway
Organism: Nocardia nova (Prokaryotes > Bacteria > Actinomycetota > Nocardia)
Genes are placed on KEGG's reference pathway by orthology. The organism may not use every step.

## Genes
- wecA (NONO_c12510): undecaprenyl-phosphate alpha-N-acetylglucosaminyl 1-phosphate transferase [K02851; EC 2.7.8.33, 2.7.8.35]

The pathway described above: Exopolysaccharide biosynthesis - Nocardia nova
KEGG pathway nno00543
Class: Metabolism > Glycan biosynthesis and metabolism
